One subsystem of EMBL GEMs Rhodomicrobium vannielii ATCC 17100, a genome-scale metabolic model of Rhodomicrobium vannielii ATCC 17100: 23 reactions and 8 genes.
The model file names no subsystems; reactions are grouped by the subsystem or pathway that their identifiers have in BiGG, VMH, KEGG or MetaCyc, so a group may be only a fragment of its pathway.

reaction | equation | compartment | EC | gene rule | PMID
3-methylbutanoic acid transport via diffusion (extracellular to periplasm) | 3-Methylbutanoic acid [extracellular space] <-> 3-Methylbutanoic acid [periplasm] | several | - | WP_013418641.1 or WP_013418923.1 | -
4-Hydroxybenzoate transport (extracellular) | 4-Hydroxybenzoate [extracellular space] <-> 4-Hydroxybenzoate [periplasm] | several | - | WP_013418641.1 or WP_013418923.1 | -
Arsenate transporter (extracellular to periplasm) | Arsenate [extracellular space] <-> Arsenate [periplasm] | several | - | WP_013418641.1 or WP_013418923.1 | -
Benzoate transport via diffusion (extracellular to periplasm) | Benzoate [extracellular space] <-> Benzoate [periplasm] | several | - | WP_013418641.1 or WP_013418923.1 | -
Cromate transport via diffusion (extracellular to periplasm) | Chromate [extracellular space] <-> Chromate [periplasm] | several | - | WP_013418641.1 or WP_013418923.1 | -
Fatty acid (dodecanoate) transport via facilitated irreversible diffusion (extracellular to periplasm) | Dodecanoate (n-C12:0) [extracellular space] -> Dodecanoate (n-C12:0) [periplasm] | several | - | WP_013419749.1 or WP_049779363.1 | -
Fe-enterobactin transport via ton system (extracellular) | Fe-enterobactin [extracellular space] + H+ [periplasm] -> H+ [cytosol] + Fe-enterobactin [periplasm] | several | - | - | -
Guanine transport via diffusion (extracellular to periplasm) | Guanine [extracellular space] <-> Guanine [periplasm] | several | - | WP_013418641.1 or WP_013418923.1 | -
Hexadecanoate transport via facilitated irreversible diffusion (extracellular to periplasm) | Hexadecanoate (n-C16:0) [extracellular space] -> Hexadecanoate (n-C16:0) [periplasm] | several | - | WP_013419749.1 or WP_049779363.1 | -
Hexadecenoate transport via facilitated irreversible diffusion (extracellular to periplasm) | Hexadecenoate (n-C16:1) [extracellular space] -> Hexadecenoate (n-C16:1) [periplasm] | several | - | WP_013419749.1 or WP_049779363.1 | -
4-hydroxyphenylacetate transport via diffusion (extracellular to periplasm) | 4-Hydroxyphenylacetate [extracellular space] <-> 4-Hydroxyphenylacetate [periplasm] | several | - | WP_013418227.1 | -
KDO(2)-lipid IV A transport via vector (periplasm to extracellular) | KDO(2)-lipid IV(A) [periplasm] -> KDO(2)-lipid IV(A) [extracellular space] | several | - | - | -
Nitrogen exchange, diffusion (extra-organism to periplasm) | Nitrogen [extracellular space] <-> Nitrogen [periplasm] | several | - | WP_013418641.1 or WP_013418923.1 | -
Octadecanoate transport via facilitated irreversible diffusion (extracellular to periplasm) | Octadecanoate (n-C18:0) [extracellular space] -> Octadecanoate (n-C18:0) [periplasm] | several | - | WP_013419749.1 or WP_049779363.1 | -
Octadecenoate (n-C18:1) transport via facilitated irreversible diffusion (extracellular to periplasm) | Octadecenoate (n-C18:1) [extracellular space] -> Octadecenoate (n-C18:1) [periplasm] | several | - | WP_013419749.1 or WP_049779363.1 | -
Protoheme transport irreversible out via diffusion (periplasm to extracellular) | Protoheme [periplasm] -> Protoheme [extracellular space] | several | - | - | -
Toluene  outer membrane porin transport | Toluene [extracellular space] <-> Toluene [periplasm] | several | - | WP_013418641.1 or WP_013418923.1 | -
Tetradecanoate transport via facilitated irreversible diffusion (extracellular to periplasm) | Tetradecanoate (n-C14:0) [extracellular space] -> Tetradecanoate (n-C14:0) [periplasm] | several | - | WP_013419749.1 or WP_049779363.1 | -
Tetradecenoate transport via facilitated irreversible diffusion (extracellular to periplasm) | Tetradecenoate (n-C14:1) [extracellular space] -> Tetradecenoate (n-C14:1) [periplasm] | several | - | WP_013419749.1 or WP_049779363.1 | -
Novobiocin transport via diffusion (extracellular to periplasm) | Novobiocin [extracellular space] <-> Novobiocin [periplasm] | several | - | none (spontaneous) | -
Novobiocin transport via TolC system | H+ [periplasm] + Novobiocin [periplasm] -> H+ [cytosol] + Novobiocin [extracellular space] | several | - | WP_013419651.1 and WP_081449356.1 and WP_081449567.1 | -
Rifampin transport via diffusion (extracellular to periplasm) | Rifampin [extracellular space] <-> Rifampin [periplasm] | several | - | none (spontaneous) | -
Rifampin transport via TolC system | H+ [periplasm] + Rifampin [periplasm] -> H+ [cytosol] + Rifampin [extracellular space] | several | - | WP_013419651.1 and WP_081449356.1 and WP_081449567.1 | -

Subsystem: Transport, Outer Membrane